Organism: Beta vulgaris subsp. vulgaris
Source: MapMan bin assignment (MapMan store resource 534)

Genes assigned to this bin (2):
- bv3_066910_uzgt
- bv9_204680_csak

MapMan bin: Cellular respiration > oxidative phosphorylation > cytochrome c > CCM cytochrome c maturation system (system I) > CcmABC complex > ATP-binding component CcmA
Identifier: 2.4.4.2.1.1
Parent bin: Cellular respiration > oxidative phosphorylation > cytochrome c > CCM cytochrome c maturation system (system I) > CcmABC complex
